Organism: Flagellimonas nanhaiensis. Proteins placed by automatic annotation (unreviewed entries).

Member: alpha,alpha-trehalose-phosphate synthase (UDP-forming) (EC 2.4.1.15). Genes: DX873_03260 (A0A371JTR1)
  D-glucose 6-phosphate + UDP-alpha-D-glucose = alpha,alpha-trehalose 6-phosphate + UDP + H(+) [RHEA:18889]

Pathway: trehalose biosynthesis (glycan biosynthesis) in Flagellimonas nanhaiensis.
